FMN biosynthesis in Geotrichum candidum

Class: Cofactor biosynthesis. Proteins placed by automatic annotation (unreviewed entries).

Other members. Genes: BN980_GECA08s03101g (A0A0J9XBP9)
